Organism: Aspergillus phoenicis ATCC 13157. Proteins placed by automatic annotation (unreviewed entries).

Member: 4-hydroxybenzoate polyprenyltransferase (EC 2.5.1.39). Genes: M752DRAFT_109399 (A0A370P4G7)
  an all-trans-polyprenyl diphosphate + 4-hydroxybenzoate = a 4-hydroxy-3-(all-trans-polyprenyl)benzoate + diphosphate [RHEA:44504]
Other members. Genes: M752DRAFT_313573 (A0A370PND7), M752DRAFT_310094 (A0A370PWK6)

Pathway: terpenoid biosynthesis (secondary metabolite biosynthesis) in Aspergillus phoenicis ATCC 13157.
